# Arginine biosynthesis - Mycobacterium sp. MCS
KEGG pathway mmc00220
Organism: Mycobacterium sp. MCS (Prokaryotes > Bacteria > Actinomycetota > Mycobacterium)
Genes are placed on KEGG's reference pathway by orthology. The organism may not use every step.
Class: Metabolism > Amino acid metabolism

Ornithine-ammonia cycle (module M00978, complete in this genome)
1. Ammonia => L-Glutamine. ATP + L-Glutamate + Ammonia <=> ADP + Orthophosphate + L-Glutamine (R00253, EC 6.3.1.2). Catalysed by glutamine synthetase: Mmcs_0233, Mmcs_0512, Mmcs_0870, Mmcs_2057, Mmcs_2754, Mmcs_3320, Mmcs_3328, Mmcs_4892, Mmcs_5344.
2. L-Glutamine => Carbamoyl phosphate. 2 ATP + L-Glutamine + HCO3- + H2O <=> 2 ADP + Orthophosphate + L-Glutamate + Carbamoyl phosphate (R00575, EC 6.3.5.5). Catalysed by carbamoyl-phosphate synthase large subunit: Mmcs_2367; carbamoyl-phosphate synthase small subunit: Mmcs_2366.
3. Carbamoyl phosphate => L-Citrulline. Carbamoyl phosphate + L-Ornithine <=> Orthophosphate + L-Citrulline (R01398, EC 2.1.3.3). Catalysed by ornithine carbamoyltransferase: Mmcs_2968.
4. L-Citrulline => N-(L-Arginino)succinate. ATP + L-Citrulline + L-Aspartate <=> AMP + Diphosphate + N-(L-Arginino)succinate (R01954, EC 6.3.4.5). Catalysed by argininosuccinate synthase: Mmcs_2966.
5. N-(L-Arginino)succinate => L-Arginine. N-(L-Arginino)succinate <=> Fumarate + L-Arginine (R01086, EC 4.3.2.1). Catalysed by argininosuccinate lyase: Mmcs_2965.
6. L-Arginine => CO2 + Ammonia. L-Arginine + 2 H2O <=> L-Ornithine + CO2 + 2 Ammonia (R13308, EC 3.5.3.27). Catalysed by arginine dihydrolase: Mmcs_0993.

Ornithine biosynthesis, glutamate => ornithine (module M00028, complete in this genome)
1. L-Glutamate => N-Acetyl-L-glutamate. Acetyl-CoA + L-Glutamate <=> CoA + N-Acetyl-L-glutamate (R00259, EC 2.3.1.1). Catalysed by amino-acid N-acetyltransferase: Mmcs_2122; glutamate N-acetyltransferase / amino-acid N-acetyltransferase: Mmcs_2971; N-acetylglutamate synthase: Mmcs_0568.
2. N-Acetyl-L-glutamate => N-Acetyl-L-glutamate 5-phosphate. ATP + N-Acetyl-L-glutamate <=> ADP + N-Acetyl-L-glutamate 5-phosphate (R02649, EC 2.7.2.8). Catalysed by acetylglutamate kinase: Mmcs_2970.
3. N-Acetyl-L-glutamate 5-phosphate => N-Acetyl-L-glutamate 5-semialdehyde. N-Acetyl-L-glutamate 5-semialdehyde + Orthophosphate + NADP+ <=> N-Acetyl-L-glutamate 5-phosphate + NADPH + H+ (R03443, EC 1.2.1.38). Catalysed by N-acetyl-gamma-glutamyl-phosphate reductase: Mmcs_2972.
4. N-Acetyl-L-glutamate 5-semialdehyde => N-Acetylornithine. N-Acetylornithine + 2-Oxoglutarate <=> N-Acetyl-L-glutamate 5-semialdehyde + L-Glutamate (R02283, EC 2.6.1.11). Catalysed by acetylornithine/N-succinyldiaminopimelate aminotransferase: Mmcs_2969.
5. N-Acetylornithine <=> L-Ornithine. N-Acetylornithine + L-Glutamate <=> L-Ornithine + N-Acetyl-L-glutamate (R02282, EC 2.3.1.35). Catalysed by glutamate N-acetyltransferase / amino-acid N-acetyltransferase: Mmcs_2971.

Further reactions
* L-Glutamate <=> Ammonia. L-Glutamate + NAD+ + H2O <=> 2-Oxoglutarate + Ammonia + NADH + H+ (R00243, EC 1.4.1.2). Catalysed by glutamate dehydrogenase: Mmcs_3614.
* L-Glutamate <=> Ammonia. L-Glutamate + NADP+ + H2O <=> 2-Oxoglutarate + Ammonia + NADPH + H+ (R00248, EC 1.4.1.4). Catalysed by glutamate dehydrogenase (NADP+): Mmcs_4267.
* L-Arginine <=> L-Citrulline. L-Arginine + H2O <=> L-Citrulline + Ammonia (R00552, EC 3.5.3.6). Catalysed by arginine deiminase: Mmcs_4276.
* L-Glutamine => Ammonia. L-Glutamine + H2O <=> L-Glutamate + Ammonia (R00256, EC 3.5.1.2, 6.3.5.5). Catalysed by carbamoyl-phosphate synthase large subunit: Mmcs_2367; carbamoyl-phosphate synthase small subunit: Mmcs_2366; phosphoribosylformylglycinamidine synthase subunit PurQ / glutaminase: Mmcs_4552.
* Urea <=> Urea-1-carboxylate. ATP + Urea + HCO3- <=> ADP + Orthophosphate + Urea-1-carboxylate (R00774, EC 6.3.4.6). Catalysed by urea/guanidine carboxylase: Mmcs_1840.
* Urea-1-carboxylate => CO2. Urea-1-carboxylate + H2O <=> 2 CO2 + 2 Ammonia (R00005, EC 3.5.1.54). Catalysed by allophanate hydrolase: Mmcs_1841, Mmcs_2764.
* Urea => Ammonia + HCO3-. Urea + 2 H2O <=> HCO3- + 2 Ammonia (R13420, EC 3.5.1.5). Catalysed by urease subunit alpha: Mmcs_2805; urease subunit beta: Mmcs_2806; urease subunit gamma: Mmcs_2807.
* 2-Oxoglutarate => L-Glutamate. L-Alanine + 2-Oxoglutarate <=> Pyruvate + L-Glutamate (R00258, EC 2.6.1.2). Catalysed by alanine-synthesizing transaminase: Mmcs_0441.

Compounds on the reference map, across all species
CO2; Ammonia; L-Glutamate; 2-Oxoglutarate; L-Aspartate; L-Arginine; L-Glutamine; L-Ornithine; Urea; Fumarate; Carbamoyl phosphate; HCO3-; L-Citrulline; N-Acetylornithine; N-Acetyl-L-glutamate; Urea-1-carboxylate; N-Acetyl-L-glutamate 5-semialdehyde; N-(L-Arginino)succinate; N-Acetyl-L-glutamate 5-phosphate; N-Acetyl-L-citrulline; LysW-L-glutamate; LysW-L-glutamyl 5-phosphate; LysW-L-glutamate 5-semialdehyde; LysW-L-ornithine

Modules complete in this genome
* Ornithine biosynthesis, glutamate => ornithine (M00028)
* Arginine biosynthesis, ornithine => arginine (M00844)
* Ornithine-ammonia cycle (M00978)

Related pathways
* Citrate cycle (TCA cycle); Pyrimidine metabolism; Alanine, aspartate and glutamate metabolism; Arginine and proline metabolism; D-Amino acid metabolism; Nitrogen metabolism
